Organism: Ectothiorhodospira haloalkaliphila. Proteins placed by automatic annotation (unreviewed entries).

Sub-pathway: KDO(2)-lipid A from CMP-3-deoxy-D-manno-octulosonate and lipid IV(A)
Step 3 of 4: Kdo2-lipid IVA acyltransferase (EC 2.3.1.241). Genes: lpxL (M911_01720, W8KRE8)
  an alpha-Kdo-(2->4)-alpha-Kdo-(2->6)-lipid IVA + a fatty acyl-[ACP] = an alpha-Kdo-(2->4)-alpha-Kdo-(2->6)-(acyl)-lipid IVA + holo-[ACP] [RHEA:69396]

Not placed at a step:
Other members. Genes: acpP (M911_09005, W8KJC1)

Pathway: KDO(2)-lipid A biosynthesis (glycolipid biosynthesis) in Ectothiorhodospira haloalkaliphila.
